# Parkinson disease - Hipposideros armiger (great roundleaf bat)
KEGG pathway hai05012
Organism: Hipposideros armiger (great roundleaf bat) (Eukaryotes > Animals > Mammals > Chiroptera)
Projected from a reference pathway through KEGG orthologs, so not all of it need apply to this organism.
Class: Human Diseases > Neurodegenerative disease

Interactions and regulation (reference wiring, genes placed by orthology)
  Key: -> activation, -| inhibition, => induced expression, =| repressed expression, --- binding, -+- dissociation, ..> indirect effect, -/- lost interaction, ... state change.
  UBA1/UBA7 --- UBA52 group (UBA52, UBB, RPS27A, 109378868 [RP-L40e], 109383237 [RP-L40e])
  109394305 [PARK2] -/- UBE2L3/UBE2L6; the complex of PSMA6 group (PSMA6, PSMA4, PSMA7, PSMA8, PSMA5, PSMA1, PSMA3, PSMB6, PSMB7, PSMB3, PSMB2, PSMB5, PSMB1, PSMB4, 109394924 [PSMA2], 109396829 [PSMA2], 109376413 [PSMA1]) + PSMC2 group (PSMC2, PSMC1, PSMC4, PSMC6, PSMC3, PSMC5, PSMD2, PSMD1, PSMD3, PSMD9, PSMD12, PSMD11, PSMD6, PSMD7, PSMD13, PSMD4, PSMD14, PSMD8, ADRM1, SEM1); GPR37; SEPTIN5; SNCAIP
  UBE2L3/UBE2L6 --- UBA52 group
  UBA52 group --- UBA52 group
  Adenosine -> ADORA2A
  ADORA2A -> GNAL/109380071 [GNAS]/109380072 [GNAS]
  GNAL/109380071 [GNAS]/109380072 [GNAS] -> ADCY5
  ADCY5 -> 3',5'-Cyclic AMP
  3',5'-Cyclic AMP -> PRKACB/PRKACA
  Calcium cation -> CALM3 group (CALM3, CALM1, CALM2, CALML6, 109380340 [CALM], 109383794 [CALM], 109383796 [CALM])
  CALM3 group -> CAMK2G group (CAMK2G, CAMK2B, CAMK2A, CAMK2D)
  CAMK2G group -> MAPT (phosphorylation)
  109394305 [PARK2] -> PLCG1
  PLCG1 -> D-myo-Inositol 1,4,5-trisphosphate; Diacylglycerol
  D-myo-Inositol 1,4,5-trisphosphate -> ITPR1/ITPR3/109372316 [ITPR2]
  ITPR1/ITPR3/109372316 [ITPR2] -> Calcium cation
  109379563 [HSPA5] -| ATF6; ERN1; EIF2AK3
  ATF6 => DDIT3
  EIF2AK3 -> EIF2S1
  EIF2S1 -> ATF4
  ATF4 => DDIT3
  ERN1 -> XBP1
  109394305 [PARK2] -/- MAOB/MAOA
  Dopamine -/- DRD2; DRD1
  DRD2 -/- GNAI3/GNAI2/GNAI1
  GNAI3/GNAI2/GNAI1 -/- ADCY5
  DRD1 -/- GNAL/109380071 [GNAS]/109380072 [GNAS]
  GNAL/109380071 [GNAS]/109380072 [GNAS] -/- ADCY5
  ADCY5 -/- 3',5'-Cyclic AMP
  3',5'-Cyclic AMP -/- PRKACB/PRKACA
  Rotenone -| ND1 group (ND1, ND2, ND3, ND4, ND4L, ND5, ND6, NDUFV1, NDUFV2, NDUFV3, NDUFA1, NDUFA2, NDUFA3, COXFA4L2, COXFA4, NDUFA7, NDUFA8, NDUFA9, NDUFA10, NDUFAB1, NDUFA11, NDUFA13, NDUFB1, NDUFB2, NDUFB3, NDUFB4, NDUFB5, NDUFB6, NDUFB7, NDUFB8, NDUFB9, NDUFB10, NDUFB11, NDUFS1, NDUFS2, NDUFS3, NDUFS6, NDUFS7, NDUFS8, NDUFC1, NDUFC2, 109396584 [NDUFV3], 109378110 [NDUFA3], 109381611 [NDUFB1], 109393732 [NDUFB2], 109378798 [NDUFS5])
  Manganese -| SDHA group (SDHA, SDHB, SDHC, SDHD)
  1-Methyl-4-phenylpyridinium -| ND1 group
  PINK1 -| ND1 group
  Calcium cation -> VDAC1 group (VDAC1, SLC25A5, SLC25A6, SLC25A31, SLC25A4, PPIF, VDAC2, VDAC3, 109390884 [SLC25A4S], 109392355 [VDAC2])
  VDAC1 group -> CYCS/109393551 [CYC]
  CYCS/109393551 [CYC] -> CASP9
  CASP9 -> CASP3
  TRAP1 -| CYCS/109393551 [CYC]
  PINK1 -/- HTRA2
  HTRA2 -| CYCS/109393551 [CYC]
  APAF1 -> CASP9
  Maneb -| UQCRFS1 group (UQCRFS1, CYTB, CYC1, UQCRC1, UQCRC2, UQCRH, UQCRB, UQCRQ, UQCR10, UQCR11)
  PINK1 -/- 109394305 [PARK2]
  109394305 [PARK2] -/- MFN1/MFN2
  PARK7 -/- BCL2L1/109373362 [BCL2L1]
  BCL2L1/109373362 [BCL2L1] -/- BAX
  BAX -> CYCS/109393551 [CYC]
  109394305 [PARK2] -/- BAX
  TUBA4A group (TUBA4A, TUBAL3, 109372617 [TUBA], 109373306 [TUBA], 109376243 [TUBA], 109393211 [TUBA]) --- TUBB6 group (TUBB6, TUBB1, TUBB4B, TUBB4A, TUBB2B, 109383597 [TUBB], 109396590 [TUBB])
  Reactive oxygen species -| KEAP1; TXN2/TXN
  TXN2/TXN -| the complex of DAXX + MAP3K5
  the complex of DAXX + MAP3K5 -> MAPK8/MAPK9/109377948 [JNK]
  KEAP1 -| NFE2L2
  NFE2L2 => TXN2/TXN
  DAXX -/- PARK7; TP53
  PARK7 -/- the complex of DAXX + MAP3K5; NFE2L2; TP53
  TP53 => DUSP1

Genes
  SDHA (109371695): succinate dehydrogenase [ubiquinone] flavoprotein subunit, mitochondrial isoform X1 [K00234; EC 1.3.5.1]
  SDHB (109389410): succinate dehydrogenase [ubiquinone] iron-sulfur subunit, mitochondrial isoform X1 [K00235; EC 1.3.5.1]
  SDHC (109376939): succinate dehydrogenase (ubiquinone) cytochrome b560 subunit [K00236]
  SDHD (109388702): succinate dehydrogenase (ubiquinone) membrane anchor subunit [K00237]
  MAOB (109385886): amine oxidase [flavin-containing] B [K00274; EC 1.4.3.4]
  MAOA (109386506): amine oxidase [flavin-containing] A [K00274; EC 1.4.3.4]
  UQCRFS1 (109383030): cytochrome b-c1 complex subunit Rieske, mitochondrial [K00411; EC 7.1.1.8]
  CYTB (13539877): ubiquinol-cytochrome c reductase cytochrome b subunit [K00412]
  CYC1 (109375089): ubiquinol-cytochrome c reductase cytochrome c1 subunit [K00413]
  UQCRC1 (109378062): ubiquinol-cytochrome c reductase core subunit 1 [K00414]
  UQCRC2 (109386579): ubiquinol-cytochrome c reductase core subunit 2 [K00415]
  UQCRH (109373807): ubiquinol-cytochrome c reductase subunit 6 [K00416]
  UQCRB (109375035): ubiquinol-cytochrome c reductase subunit 7 [K00417]
  UQCRQ (109382559): ubiquinol-cytochrome c reductase subunit 8 [K00418]
  UQCR10 (109383101): ubiquinol-cytochrome c reductase subunit 9 [K00419]
  UQCR11 (109390610): ubiquinol-cytochrome c reductase subunit 10 [K00420]
  TH (109395916): tyrosine 3-monooxygenase [K00501; EC 1.14.16.2]
  PLCG1 (109379925): 1-phosphatidylinositol 4,5-bisphosphate phosphodiesterase gamma-1 isoform X1 [K01116; EC 3.1.4.11]
  APAF1 (109382336): apoptotic protease-activating factor 1 isoform X1 [K02084]
  ATP8 (13539869): F-type H+-transporting ATPase subunit 8 [K02125]
  ATP6 (13539870): F-type H+-transporting ATPase subunit a [K02126]
  ATP5PB (109373539): F-type H+-transporting ATPase subunit b [K02127]
  ATP5MC1 (109380672): F-type H+-transporting ATPase subunit c [K02128]
  ATP5MC3 (109388748): F-type H+-transporting ATPase subunit c [K02128]
  109389925: F-type H+-transporting ATPase subunit c [K02128]
  ATP5MC2 (109391870): F-type H+-transporting ATPase subunit c [K02128]
  109372745: F-type H+-transporting ATPase subunit 6 [K02131]
  ATP5PF (109393096): F-type H+-transporting ATPase subunit 6 [K02131]
  ATP5F1B (109396868): ATP synthase subunit beta, mitochondrial [K02133; EC 7.1.2.2]
  ATP5F1D (109390622): F-type H+-transporting ATPase subunit delta [K02134]
  ATP5F1E (109380086): F-type H+-transporting ATPase subunit epsilon [K02135]
  109396336: F-type H+-transporting ATPase subunit epsilon [K02135]
  ATP5F1C (109383785): F-type H+-transporting ATPase subunit gamma [K02136]
  109394096: F-type H+-transporting ATPase subunit gamma [K02136]
  ATP5PO (109373244): F-type H+-transporting ATPase subunit O [K02137]
  109379982: F-type H+-transporting ATPase subunit d [K02138]
  ATP5PD (109383753): F-type H+-transporting ATPase subunit d [K02138]
  BAX (109391068): apoptosis regulator BAX [K02159]
  CALM3 (109372230): calmodulin [K02183]
  109380340: calmodulin-like [K02183]
  CALM1 (109382670): calmodulin [K02183]
  109383794: calmodulin-like protein 3 [K02183]
  109383796: calmodulin-like [K02183]
  CALM2 (109389917): calmodulin [K02183]
  CALML6 (109391149): calmodulin-like protein 6 [K02183]
  CASP3 (109395706): caspase-3 isoform X1 [K02187; EC 3.4.22.56]
  COX1 (13539867): cytochrome c oxidase subunit I [K02256; EC 7.1.1.9]
  COX2 (13539868): cytochrome c oxidase subunit 2 [K02261]
  COX3 (13539871): cytochrome c oxidase subunit 3 [K02262]
  COX4I1 (109378939): cytochrome c oxidase subunit 4 isoform 1, mitochondrial [K02263]
  COX5A (109396249): cytochrome c oxidase subunit 5a [K02264]
  COX5B (109392017): cytochrome c oxidase subunit 5b [K02265]
  COX6A1 (109386190): cytochrome c oxidase subunit 6A1, mitochondrial [K02266]
  COX6B2 (109373785): cytochrome c oxidase subunit 6B2 isoform X1 [K02267]
  COX7C (109381977): cytochrome c oxidase subunit 7c [K02272]
  COX8A (109384184): cytochrome c oxidase subunit 8 [K02273]
  DAXX (109392423): death domain-associated protein 6 isoform X1 [K02308]
  109376413: proteasome subunit alpha type-1 [K02725; EC 3.4.25.1]
  PSMA1 (109388284): proteasome subunit alpha type-1 [K02725; EC 3.4.25.1]
  109394924: proteasome subunit alpha type-2 [K02726; EC 3.4.25.1]
  109396829: proteasome subunit alpha type-2-like [K02726; EC 3.4.25.1]
  PSMA3 (109383946): proteasome subunit alpha type-3 [K02727; EC 3.4.25.1]
  PSMA4 (109381509): proteasome subunit alpha type-4 [K02728; EC 3.4.25.1]
  PSMA5 (109375304): proteasome subunit alpha type-5 isoform X1 [K02729; EC 3.4.25.1]
  PSMA6 (109383874): proteasome subunit alpha type-6 [K02730; EC 3.4.25.1]
  PSMA7 (109380002): proteasome subunit alpha type-7 [K02731; EC 3.4.25.1]
  PSMA8 (109390102): proteasome subunit alpha type-7-like [K02731; EC 3.4.25.1]
  PSMB1 (109391707): proteasome subunit beta type-1 [K02732; EC 3.4.25.1]
  PSMB2 (109390459): proteasome subunit beta type-2 isoform X1 [K02734; EC 3.4.25.1]
  PSMB3 (109380799): proteasome subunit beta type-3 [K02735; EC 3.4.25.1]
  PSMB4 (109374391): proteasome subunit beta type-4 [K02736; EC 3.4.25.1]
  PSMB5 (109393600): proteasome subunit beta type-5 [K02737; EC 3.4.25.1]
  PSMB6 (109394697): proteasome subunit beta type-6 [K02738; EC 3.4.25.1]
  PSMB7 (109391352): proteasome subunit beta type-7 [K02739; EC 3.4.25.1]
  109378868: ubiquitin-like [K02927]
  UBA52 (109382444): ubiquitin-60S ribosomal protein L40 [K02927]
  109383237: ubiquitin-60S ribosomal protein L40-like [K02927]
  UBB (109390321): polyubiquitin-B [K02977]
  RPS27A (109393145): ubiquitin-40S ribosomal protein S27a [K02977]
  PSMD2 (109396643): 26S proteasome non-ATPase regulatory subunit 2 [K03028]
  PSMD4 (109372274): 26S proteasome non-ATPase regulatory subunit 4 [K03029]
  PSMD14 (109379869): 26S proteasome non-ATPase regulatory subunit 14 [K03030]
  PSMD8 (109395319): 26S proteasome non-ATPase regulatory subunit 8 [K03031]
  PSMD1 (109373947): 26S proteasome non-ATPase regulatory subunit 1 [K03032]
  PSMD3 (109380761): 26S proteasome non-ATPase regulatory subunit 3 [K03033]
  PSMD12 (109380331): 26S proteasome non-ATPase regulatory subunit 12 [K03035]
  PSMD11 (109385168): 26S proteasome non-ATPase regulatory subunit 11 isoform X1 [K03036]
  PSMD6 (109371536): 26S proteasome non-ATPase regulatory subunit 6 [K03037]
  PSMD7 (109390306): 26S proteasome non-ATPase regulatory subunit 7 [K03038]
  PSMD13 (109378084): 26S proteasome non-ATPase regulatory subunit 13 isoform X1 [K03039]
  PSMC2 (109389526): 26S protease regulatory subunit 7 [K03061]
  PSMC1 (109382668): 26S protease regulatory subunit 4 isoform X1 [K03062]
  PSMC4 (109374866): 26S protease regulatory subunit 6B [K03063]
  PSMC6 (109384258): 26S protease regulatory subunit 10B [K03064]
  PSMC3 (109390170): 26S protease regulatory subunit 6A [K03065]
  PSMC5 (109380274): 26S protease regulatory subunit 8 [K03066]
  UBA1 (109386227): ubiquitin-like modifier-activating enzyme 1 [K03178; EC 6.2.1.45]
  EIF2S1 (109382061): eukaryotic translation initiation factor 2 subunit 1 [K03237]
  TXN2 (109372399): thioredoxin, mitochondrial [K03671]
  TXN (109379344): thioredoxin [K03671]
  ND1 (13539878): NADH dehydrogenase subunit 1 [K03878; EC 7.1.1.2]
  ND2 (13539866): NADH dehydrogenase subunit 2 [K03879; EC 7.1.1.2]
  ND3 (13539872): NADH dehydrogenase subunit 3 [K03880; EC 7.1.1.2]
  ND4 (13539874): NADH dehydrogenase subunit 4 [K03881; EC 7.1.1.2]
  ND4L (13539873): NADH dehydrogenase subunit 4L [K03882; EC 7.1.1.2]
  ND5 (13539875): NADH dehydrogenase subunit 5 [K03883; EC 7.1.1.2]
  ND6 (13539876): NADH dehydrogenase subunit 6 [K03884; EC 7.1.1.2]
  NDUFS1 (109388333): NADH-ubiquinone oxidoreductase 75 kDa subunit, mitochondrial [K03934; EC 7.1.1.2]
  NDUFS2 (109376934): NADH dehydrogenase [ubiquinone] iron-sulfur protein 2, mitochondrial [K03935; EC 7.1.1.2]
  NDUFS3 (109390210): NADH dehydrogenase [ubiquinone] iron-sulfur protein 3, mitochondrial [K03936; EC 7.1.1.2]
  109378798: NADH dehydrogenase (ubiquinone) Fe-S protein 5 [K03938]
  NDUFS6 (109371698): NADH dehydrogenase (ubiquinone) Fe-S protein 6 [K03939]
  NDUFS7 (109390669): NADH dehydrogenase [ubiquinone] iron-sulfur protein 7, mitochondrial [K03940; EC 7.1.1.2]
  NDUFS8 (109389274): NADH dehydrogenase [ubiquinone] iron-sulfur protein 8, mitochondrial [K03941; EC 7.1.1.2]
  NDUFV1 (109384283): NADH dehydrogenase [ubiquinone] flavoprotein 1, mitochondrial [K03942; EC 7.1.1.2]
  NDUFV2 (109386635): NADH dehydrogenase [ubiquinone] flavoprotein 2, mitochondrial [K03943; EC 7.1.1.2]
  NDUFV3 (109395199): NADH dehydrogenase (ubiquinone) flavoprotein 3 [K03944]
  109396584: NADH dehydrogenase (ubiquinone) flavoprotein 3 [K03944]
  NDUFA1 (109396222): NADH dehydrogenase (ubiquinone) 1 alpha subcomplex subunit 1 [K03945]
  NDUFA2 (109393404): NADH dehydrogenase (ubiquinone) 1 alpha subcomplex subunit 2 [K03946]
  NDUFA3 (109372468): NADH dehydrogenase (ubiquinone) 1 alpha subcomplex subunit 3 [K03947]
  109378110: NADH dehydrogenase (ubiquinone) 1 alpha subcomplex subunit 3 [K03947]
  COXFA4L2 (109390738): NADH dehydrogenase (ubiquinone) 1 alpha subcomplex subunit 4 [K03948]
  COXFA4 (109393192): NADH dehydrogenase (ubiquinone) 1 alpha subcomplex subunit 4 [K03948]
  NDUFA7 (109396097): NADH dehydrogenase (ubiquinone) 1 alpha subcomplex subunit 7 [K03951]
  NDUFA8 (109374966): NADH dehydrogenase (ubiquinone) 1 alpha subcomplex subunit 8 [K03952]
  NDUFA9 (109392496): NADH dehydrogenase (ubiquinone) 1 alpha subcomplex subunit 9 [K03953]
  NDUFA10 (109374865): NADH dehydrogenase (ubiquinone) 1 alpha subcomplex subunit 10 [K03954]
  NDUFAB1 (109386531): NADH dehydrogenase (ubiquinone) 1 alpha/beta subcomplex 1, acyl-carrier protein [K03955]
  NDUFA11 (109388653): NADH dehydrogenase (ubiquinone) 1 alpha subcomplex subunit 11 [K03956]
  109381611: NADH dehydrogenase (ubiquinone) 1 beta subcomplex subunit 1 [K03957]
  NDUFB1 (109382649): NADH dehydrogenase (ubiquinone) 1 beta subcomplex subunit 1 [K03957]
  109393732: NADH dehydrogenase (ubiquinone) 1 beta subcomplex subunit 2 [K03958]
  NDUFB2 (109395593): NADH dehydrogenase (ubiquinone) 1 beta subcomplex subunit 2 [K03958]
  NDUFB3 (109379178): NADH dehydrogenase (ubiquinone) 1 beta subcomplex subunit 3 [K03959]
  NDUFB4 (109386929): NADH dehydrogenase (ubiquinone) 1 beta subcomplex subunit 4 [K03960]
  NDUFB5 (109372678): NADH dehydrogenase (ubiquinone) 1 beta subcomplex subunit 5 [K03961]
  NDUFB6 (109371522): NADH dehydrogenase (ubiquinone) 1 beta subcomplex subunit 6 [K03962]
  NDUFB7 (109394268): NADH dehydrogenase (ubiquinone) 1 beta subcomplex subunit 7 [K03963]
  NDUFB8 (109379579): NADH dehydrogenase (ubiquinone) 1 beta subcomplex subunit 8 [K03964]
  NDUFB9 (109383220): NADH dehydrogenase (ubiquinone) 1 beta subcomplex subunit 9 [K03965]
  NDUFB10 (109385936): NADH dehydrogenase (ubiquinone) 1 beta subcomplex subunit 10 [K03966]
  NDUFC1 (109394199): NADH dehydrogenase (ubiquinone) 1 subunit C1 [K03967]
  NDUFC2 (109371238): NADH dehydrogenase (ubiquinone) 1 subunit C2 [K03968]
  DRD1 (109380134): D(1A) dopamine receptor [K04144]
  DRD2 (109394776): D(2) dopamine receptor isoform X1 [K04145]
  GPR37 (109372564): prosaposin receptor [K04243]
  ADORA2A (109394916): adenosine receptor A2a [K04266]
  PRKACB (109385440): cAMP-dependent protein kinase catalytic subunit beta isoform X1 [K04345; EC 2.7.11.11]
  PRKACA (109394225): cAMP-dependent protein kinase catalytic subunit alpha isoform X1 [K04345; EC 2.7.11.11]
  ATF4 (109392248): cyclic AMP-dependent transcription factor ATF-4 [K04374]
  MAPT (109380299): microtubule-associated protein tau isoform X1 [K04380]
  CASP9 (109381302): caspase-9 isoform X1 [K04399; EC 3.4.22.62]
  MAP3K5 (109385622): mitogen-activated protein kinase kinase kinase 5 [K04426; EC 2.7.11.25]
  109377948: mitogen-activated protein kinase 10 [K04440; EC 2.7.11.24]
  MAPK8 (109392215): mitogen-activated protein kinase 8 isoform X1 [K04440; EC 2.7.11.24]
  MAPK9 (109392748): mitogen-activated protein kinase 9 [K04440; EC 2.7.11.24]
  TP53 (109394672): cellular tumor antigen p53 isoform X1 [K04451]
  DDIT3 (109390744): DNA damage-inducible transcript 3 protein [K04452]
  CAMK2G (109372542): calcium/calmodulin-dependent protein kinase type II subunit gamma isoform X1 [K04515; EC 2.7.11.17]
  CAMK2B (109373019): calcium/calmodulin-dependent protein kinase type II subunit beta isoform X1 [K04515; EC 2.7.11.17]
  CAMK2A (109375001): calcium/calmodulin-dependent protein kinase type II subunit alpha isoform X1 [K04515; EC 2.7.11.17]
  CAMK2D (109390284): calcium/calmodulin-dependent protein kinase type II subunit delta isoform X1 [K04515; EC 2.7.11.17]
  UBE2L3 (109394906): ubiquitin-conjugating enzyme E2 L3 [K04552; EC 2.3.2.23]
  UBE2L6 (109371660): ubiquitin/ISG15-conjugating enzyme E2 L6 [K04553; EC 2.3.2.23]
  UBE2J2 (109391204): ubiquitin-conjugating enzyme E2 J2 isoform X1 [K04554; EC 2.3.2.23]
  UBE2G2 (109372108): ubiquitin-conjugating enzyme E2 G2 isoform X1 [K04555; EC 2.3.2.23]
  109394305: E3 ubiquitin-protein ligase parkin-like [K04556; EC 2.3.2.31]
  SEPTIN5 (109373222): septin-5 isoform X1 [K04557]
  SNCAIP (109379023): synphilin-1 [K04558]
  SOD1 (109393518): superoxide dismutase [Cu-Zn] [K04565; EC 1.15.1.1]
  109373362: bcl-2-like protein 1 isoform X1 [K04570]
  BCL2L1 (109384429): bcl-2-like protein 1 isoform X1 [K04570]
  GNAI3 (109375288): guanine nucleotide-binding protein G(k) subunit alpha [K04630]
  GNAI2 (109377665): guanine nucleotide-binding protein G(i) subunit alpha-2 [K04630]
  GNAI1 (109392892): guanine nucleotide-binding protein G(i) subunit alpha-1 [K04630]
  109380071: guanine nucleotide-binding protein G(s) subunit alpha isoforms XLas isoform X1 [K04632]
  109380072: neuroendocrine secretory protein 55 [K04632]
  GNAL (109373565): guanine nucleotide-binding protein G(olf) subunit alpha isoform X1 [K04633]
  ITPR1 (109395800): inositol 1,4,5-trisphosphate receptor type 1 [K04958]
  109372316: inositol 1,4,5-triphosphate receptor type 2 [K04959]
  ITPR3 (109392407): inositol 1,4,5-trisphosphate receptor type 3 [K04960]
  RYR3 (109373426): ryanodine receptor 3 [K04963]
  SLC6A3 (109371679): sodium-dependent dopamine transporter [K05036]
  UCHL1 (109381761): ubiquitin carboxyl-terminal hydrolase isozyme L1 [K05611; EC 3.4.19.12]
  NFE2L2 (109388928): nuclear factor erythroid 2-related factor 2 isoform X1 [K05638]
  PARK7 (109381309): protein deglycase DJ-1 [K05687; EC 3.5.1.124]
  PINK1 (109395562): serine/threonine-protein kinase PINK1, mitochondrial [K05688; EC 2.7.11.1]
  VDAC1 (109382625): voltage-dependent anion-selective channel protein 1 isoform X1 [K05862]
  SLC25A5 (109374086): solute carrier family 25 (mitochondrial adenine nucleotide translocator), member 4/5/6/31 [K05863]
  SLC25A6 (109375563): ADP/ATP translocase 3 [K05863]
  109390884: solute carrier family 25 (mitochondrial adenine nucleotide translocator), member 4/5/6/31 [K05863]
  SLC25A31 (109394950): ADP/ATP translocase 4 [K05863]
  SLC25A4 (109395862): ADP/ATP translocase 1 [K05863]
  MFN2 (109381283): mitofusin-2 [K06030; EC 3.6.5.-]
  ADRM1 (109380082): proteasomal ubiquitin receptor ADRM1 isoform X1 [K06691]
  PSMD9 (109386104): 26S proteasome regulatory subunit N4 [K06693]
  109372617: LOW QUALITY PROTEIN: tubulin alpha-1B chain-like [K07374]
  109373306: tubulin alpha-8 chain isoform X1 [K07374]
  109376243: tubulin alpha-3 chain [K07374]
  TUBA4A (109380572): tubulin alpha-4A chain [K07374]
  TUBAL3 (109383793): tubulin alpha chain-like 3 [K07374]
  109393211: tubulin alpha-8 chain [K07374]
  TUBB6 (109373562): tubulin beta [K07375]
  TUBB1 (109380084): tubulin beta [K07375]
  TUBB4B (109381920): tubulin beta [K07375]
  109383597: tubulin beta [K07375]
  TUBB4A (109388642): tubulin beta [K07375]
  109396590: tubulin beta [K07375]
  TUBB2B (109396598): tubulin beta [K07375]
  ADCY5 (109387200): adenylate cyclase type 5 [K08045; EC 4.6.1.1]
  SLC18A1 (109382401): chromaffin granule amine transporter [K08155]
  SLC18A2 (109383017): synaptic vesicular amine transporter isoform X1 [K08155]
  HTRA2 (109371208): serine protease HTRA2, mitochondrial [K08669; EC 3.4.21.108]
  CYCS (109381354): cytochrome c [K08738]
  109393551: cytochrome c [K08738]
  LRRK2 (109376683): leucine-rich repeat serine/threonine-protein kinase 2 isoform X1 [K08844; EC 2.7.11.1]
  ERN1 (109380320): serine/threonine-protein kinase/endoribonuclease IRE1 [K08852; EC 2.7.11.1, 3.1.26.-]
  EIF2AK3 (109394047): eukaryotic translation initiation factor 2-alpha kinase 3 [K08860; EC 2.7.11.1]
  XBP1 (109383072): LOW QUALITY PROTEIN: X-box-binding protein 1 [K09027]
  ATF6 (109392318): cyclic AMP-dependent transcription factor ATF-6 alpha isoform X1 [K09054]
  TRAP1 (109392106): TNF receptor-associated protein 1 [K09488]
  109379563: 78 kDa glucose-regulated protein [K09490; EC 5.6.1.10]
  PPIF (109372639): peptidyl-prolyl cis-trans isomerase F, mitochondrial [K09565; EC 5.2.1.8]
  KIF5C (109384857): kinesin heavy chain [K10396; EC 5.6.1.3]
  KIF5A (109390739): kinesin heavy chain isoform X1 [K10396; EC 5.6.1.3]
  KIF5B (109392912): kinesin-1 heavy chain isoform X1 [K10396; EC 5.6.1.3]
  KLC3 (109374746): kinesin light chain 3 isoform X1 [K10407]
  KLC1 (109381025): kinesin light chain 1 isoform X1 [K10407]
  KLC4 (109382888): kinesin light chain 4 [K10407]
  KLC2 (109384228): kinesin light chain 2 [K10407]
  KEAP1 (109391648): kelch-like ECH-associated protein 1 [K10456]
  UBE2G1 (109391907): ubiquitin-conjugating enzyme E2 G1 isoform X1 [K10575; EC 2.3.2.23]
  UBE2J1 (109389468): ubiquitin-conjugating enzyme E2 J1 [K10578; EC 2.3.2.23]
  UBA7 (109377532): ubiquitin-like modifier-activating enzyme 7 [K10698; EC 6.2.1.45]
  SEM1 (109393125): LOW QUALITY PROTEIN: 26S proteasome complex subunit DSS1 [K10881]
  NDUFB11 (109386471): NADH dehydrogenase (ubiquinone) 1 beta subcomplex subunit 11 [K11351]
  NDUFA13 (109382503): NADH dehydrogenase (ubiquinone) 1 alpha subcomplex subunit 13 [K11353]
  SLC39A1 (109373473): solute carrier family 39 (zinc transporter), member 1/2/3 [K14709]
  SLC39A2 (109374294): solute carrier family 39 (zinc transporter), member 1/2/3 [K14709]
  109389798: solute carrier family 39 (zinc transporter), member 1/2/3 [K14709]
  SLC39A3 (109390677): solute carrier family 39 (zinc transporter), member 1/2/3 [K14709]
  SLC39A4 (109375060): solute carrier family 39 (zinc transporter), member 4 [K14710]
  SLC39A5 (109396885): solute carrier family 39 (zinc transporter), member 5 [K14711]
  SLC39A6 (109380406): solute carrier family 39 (zinc transporter), member 6 [K14712]
  SLC39A7 (109392394): solute carrier family 39 (zinc transporter), member 7 [K14713]
  SLC39A9 (109382075): solute carrier family 39 (zinc transporter), member 9 [K14715]
  SLC39A10 (109379213): solute carrier family 39 (zinc transporter), member 10 [K14716]
  SLC39A11 (109387220): solute carrier family 39 (zinc transporter), member 11 [K14717]
  SLC39A13 (109390168): solute carrier family 39 (zinc transporter), member 13 [K14719]
  SLC39A14 (109382473): solute carrier family 39 (zinc transporter), member 14 [K14720]
  VDAC2 (109372707): voltage-dependent anion-selective channel protein 2 isoform X1 [K15040]
  109392355: voltage-dependent anion channel protein 2 [K15040]
  VDAC3 (109386288): voltage-dependent anion-selective channel protein 3 isoform X1 [K15041]
  MCU (109372784): calcium uniporter protein, mitochondrial [K20858]
  DUSP1 (109379363): dual specificity protein phosphatase 1 [K21278; EC 3.1.3.16, 3.1.3.48]
  MFN1 (109372685): mitofusin-1 isoform X1 [K21356; EC 3.6.5.-]
  SLC11A2 (109371397): natural resistance-associated macrophage protein 2 [K21398]
